L-serine biosynthesis in Winkia neuii BV029A5

Class: Amino-acid biosynthesis. Proteins placed by automatic annotation (unreviewed entries).

Sub-pathway: L-serine from 3-phospho-D-glycerate
Step 2 of 3: phosphoserine transaminase (EC 2.6.1.52). Genes: HMPREF9240_00922 (K0YSW3)
  O-phospho-L-serine + 2-oxoglutarate = 3-phosphooxypyruvate + L-glutamate [RHEA:14329]
  4-(phosphooxy)-L-threonine + 2-oxoglutarate = (R)-3-hydroxy-2-oxo-4-phosphooxybutanoate + L-glutamate [RHEA:16573]
Step 3 of 3: phosphoserine phosphatase (EC 3.1.3.3). Genes: HMPREF9240_00457 (K0Z635)
  O-phospho-D-serine + H2O = D-serine + phosphate [RHEA:24873]
  O-phospho-L-serine + H2O = L-serine + phosphate [RHEA:21208]
